Organism: Rattus norvegicus (translated from human by orthology)

Regulation collected from pathway and interaction resources:
1. Phosphorylation at Ser171 by Prkaca [SIGNOR; PMID 36984009]
2. Phosphorylation at Ser657 by Csnk2a1 [PhosphoSite, SIGNOR; PMID 29581866]

Target: Cast
Identifier: P27321
Protein name: Calpastatin